Organism: Denitrovibrio acetiphilus DSM 12809, genome GCF_000025725.1 (Deferribacterota); 4 of 7 orthologous groups of one pathway present.

- NrdD, Anaerobic ribonucleoside-triphosphate reductase (COG1328; EC 1.1.98.6): DACET_RS09715 (WP_041229962.1, 678 aa)
- Dut, dUTP pyrophosphatase (dUTPase) (COG0756; EC 3.6.1.23): DACET_RS06785 (WP_013010646.1, 144 aa)
- ThyA, Thymidylate synthase (COG0207; EC 2.1.1.45): DACET_RS07010 (WP_211204111.1, 288 aa)
- Tmk, Thymidylate kinase (COG0125; EC 2.7.4.9): DACET_RS11910 (WP_013011630.1, 211 aa)
Not found in this genome: Dcd (COG0717), Dut2 (COG4508), ThyX (COG1351)

Pathway or system: Thymidylate biosynthesis.
